CTP biosynthesis via de novo pathway in Chitinophaga silvatica

Class: Pyrimidine metabolism. Proteins placed by automatic annotation (unreviewed entries).

Sub-pathway: UDP from UMP (UMPK route)
Step 1 of 1: UMP kinase (EC 2.7.4.22). Genes: pyrH (DVR12_09645, A0A3E1YB38)
  UMP + ATP = UDP + ADP [RHEA:24400]

Sub-pathway: CTP from UDP
Step 2 of 2: CTP synthase (glutamine hydrolyzing) (EC 6.3.4.2). Genes: pyrG (DVR12_06160, A0A3E1YE13)
  UTP + L-glutamine + ATP + H2O = CTP + L-glutamate + ADP + phosphate + 2 H(+) [RHEA:26426]
  L-glutamine + H2O = L-glutamate + NH4(+) [RHEA:15889]
  UTP + NH4(+) + ATP = CTP + ADP + phosphate + 2 H(+) [RHEA:16597]
